Nitrogen metabolism in Aspergillus fumigatus A1163

Class: Energy metabolism. Proteins placed by automatic annotation (unreviewed entries).

Member: glutamate synthase (NADH) (EC 1.4.1.14). Genes: AFUB_007730 (B0XPV7)
  2 L-glutamate + NAD(+) = L-glutamine + 2-oxoglutarate + NADH + H(+) [RHEA:13753]
